Glycerol degradation via glycerol kinase pathway in Aspergillus neoniger CBS 115656

Class: Polyol metabolism. Proteins placed by automatic annotation (unreviewed entries).

Other members. Genes: BO87DRAFT_307860 (A0A318YJF5)
